Propanoate metabolism - Arthrobacter sunyaminii
KEGG pathway asun00640
Organism: Arthrobacter sunyaminii (Prokaryotes > Bacteria > Actinomycetota > Arthrobacter)
Derived from the reference map by orthology, which does not show that the pathway is active here.
Class: Metabolism > Carbohydrate metabolism

## Reactions
  Propanoyl-CoA <=> Propenoyl-CoA. Propanoyl-CoA + Oxygen <=> Propenoyl-CoA + Hydrogen peroxide (R12356, EC 1.3.3.6). Catalysed by acyl-CoA oxidase: KG104_09565.
  Propenoyl-CoA <=> 3-Hydroxypropionyl-CoA. 3-Hydroxypropionyl-CoA <=> Propenoyl-CoA + H2O (R03045, EC 4.2.1.17). Catalysed by enoyl-CoA hydratase: KG104_10145.
  3-Oxopropanoate => Acetyl-CoA. 3-Oxopropanoate + CoA + NAD+ <=> Acetyl-CoA + CO2 + NADH + H+ (R00705, EC 1.2.1.18, 1.2.1.27). Catalysed by malonate-semialdehyde dehydrogenase (acetylating) / methylmalonate-semialdehyde dehydrogenase: KG104_04120.
  3-Oxopropanoate => Acetyl-CoA. 3-Oxopropanoate + CoA + NADP+ <=> Acetyl-CoA + CO2 + NADPH + H+ (R00706, EC 1.2.1.18). Catalysed by malonate-semialdehyde dehydrogenase (acetylating) / methylmalonate-semialdehyde dehydrogenase: KG104_04120.
  Propanoyl-CoA => (S)-Methylmalonyl-CoA. ATP + Propanoyl-CoA + HCO3- <=> ADP + Orthophosphate + (S)-Methylmalonyl-CoA (R01859, EC 6.4.1.3). Catalysed by acetyl-CoA/propionyl-CoA/long-chain acyl-CoA carboxylase, biotin carboxylase, biotin carboxyl carrier protein: KG104_05400; propionyl-CoA/long-chain acyl-CoA carboxylase carboxyl transferase subunit: KG104_05430.
  2-Methylcitrate => (Z)-But-2-ene-1,2,3-tricarboxylate. 2-Methylcitrate <=> (Z)-But-2-ene-1,2,3-tricarboxylate + H2O (R04424, EC 4.2.1.79). Catalysed by 2-methylcitrate dehydratase: KG104_06580.
  (2S,3R)-3-Hydroxybutane-1,2,3-tricarboxylate <=> Succinate. (2S,3R)-3-Hydroxybutane-1,2,3-tricarboxylate <=> Pyruvate + Succinate (R00409, EC 4.1.3.30). Catalysed by methylisocitrate lyase: prpB (KG104_06575).
  Propanoyl-CoA <=> Propionyladenylate. Propionyladenylate + CoA <=> AMP + Propanoyl-CoA (R00926, EC 6.2.1.1, 6.2.1.17). Catalysed by acetyl-CoA synthetase: KG104_10130, acs (KG104_15795), acs (KG104_00990); propionyl-CoA synthetase: KG104_06590.
  Propionyladenylate <=> Propanoate. ATP + Propanoate <=> Diphosphate + Propionyladenylate (R01354, EC 6.2.1.1, 6.2.1.17). Catalysed by acetyl-CoA synthetase: KG104_10130, acs; propionyl-CoA synthetase: KG104_06590.
  Propanoyl phosphate <=> Propanoyl-CoA. Propanoyl-CoA + Orthophosphate <=> Propanoyl phosphate + CoA (R00921, EC 2.3.1.8). Catalysed by phosphate acetyltransferase: pta (KG104_00710).
  Thiamin diphosphate + 2-Oxobutanoate => 2-(alpha-Hydroxypropyl)thiamine diphosphate. 2-Oxobutanoate + Thiamin diphosphate <=> 2-(alpha-Hydroxypropyl)thiamine diphosphate + CO2 (R10996, EC 1.2.4.4). Catalysed by 2-oxoisovalerate dehydrogenase E1 component subunit alpha: pdhA (KG104_05900), pdhA (KG104_15280), pdhA (KG104_17335); 2-oxoisovalerate dehydrogenase E1 component subunit beta: KG104_05905, KG104_15275, KG104_17330.
  2-(alpha-Hydroxypropyl)thiamine diphosphate + Enzyme N6-(lipoyl)lysine <=> Enzyme N6-(S-propyldihydrolipoyl)lysine + Thiamin diphosphate (R10997, EC 1.2.4.4). Catalysed by 2-oxoisovalerate dehydrogenase E1 component subunit alpha: pdhA; 2-oxoisovalerate dehydrogenase E1 component subunit beta: KG104_05905, KG104_15275, KG104_17330.
  Enzyme N6-(S-propyldihydrolipoyl)lysine => Enzyme N6-(dihydrolipoyl)lysine + Propanoyl-CoA. Propanoyl-CoA + Enzyme N6-(dihydrolipoyl)lysine <=> CoA + Enzyme N6-(S-propyldihydrolipoyl)lysine (R10998, EC 2.3.1.168). Catalysed by 2-oxoisovalerate dehydrogenase E2 component (dihydrolipoyl transacylase): KG104_05910, KG104_15270, KG104_17325.
  Enzyme N6-(dihydrolipoyl)lysine => Enzyme N6-(lipoyl)lysine. Enzyme N6-(dihydrolipoyl)lysine + NAD+ <=> Enzyme N6-(lipoyl)lysine + NADH + H+ (R07618, EC 1.8.1.4). Catalysed by dihydrolipoyl dehydrogenase: lpdA (KG104_07125), lpdA (KG104_10075).
  Propanoate <=> Propanoyl phosphate. ATP + Propanoate <=> ADP + Propanoyl phosphate (R01353, EC 2.7.2.1). Catalysed by acetate kinase: KG104_00705.
  beta-Alanine <=> 3-Oxopropanoate. beta-Alanine + 2-Oxoglutarate <=> 3-Oxopropanoate + L-Glutamate (R00908, EC 2.6.1.19). Catalysed by 4-aminobutyrate aminotransferase / (S)-3-amino-2-methylpropionate transaminase / 5-aminovalerate transaminase: KG104_14695, gabT (KG104_14960).
  Acetyl-CoA => Malonyl-CoA. ATP + Acetyl-CoA + HCO3- <=> ADP + Orthophosphate + Malonyl-CoA (R00742, EC 6.4.1.2). Catalysed by acetyl-CoA/propionyl-CoA/long-chain acyl-CoA carboxylase, biotin carboxylase, biotin carboxyl carrier protein: KG104_05400.
  (S)-Methylmalonate semialdehyde => Propanoyl-CoA. (S)-Methylmalonate semialdehyde + CoA + NAD+ <=> Propanoyl-CoA + CO2 + NADH + H+ (R00935, EC 1.2.1.27). Catalysed by malonate-semialdehyde dehydrogenase (acetylating) / methylmalonate-semialdehyde dehydrogenase: KG104_04120.
  Succinate <=> Succinyl-CoA. ATP + Succinate + CoA <=> ADP + Orthophosphate + Succinyl-CoA (R00405, EC 6.2.1.5). Catalysed by succinyl-CoA synthetase alpha subunit: sucD (KG104_02680); succinyl-CoA synthetase beta subunit: sucC (KG104_02675).
  2-Hydroxybutanoic acid <=> 2-Oxobutanoate. 2-Hydroxybutanoic acid + NAD+ <=> 2-Oxobutanoate + NADH + H+ (R01000, EC 1.1.1.27). Catalysed by L-lactate dehydrogenase: KG104_04105.
  Hydroxyacetone => Propane-1,2-diol. Propane-1,2-diol + NAD+ <=> Hydroxyacetone + NADH + H+ (R10717, EC 1.1.1.6). Catalysed by glycerol dehydrogenase: KG104_16795.
  (S)-Lactaldehyde <=> Methylglyoxal. (S)-Lactaldehyde + NAD+ <=> Methylglyoxal + NADH + H+ (R10715, EC 1.1.1.6). Catalysed by glycerol dehydrogenase: KG104_16795.

## Modules complete in this genome
  Methylcitrate cycle (M00982)
